A KEGG organism pathway
Organism: Fusobacterium canifelinum (Prokaryotes > Bacteria > Fusobacteriota > Fusobacterium)
Projected from a reference pathway through KEGG orthologs, so not all of it need apply to this organism.

Interactions and regulation (reference wiring, genes placed by orthology)
beta-Lactam antibiotics inhibits I6I83_09105 [mrcA], mrdA, I6I83_05805 [ftsI] and the complex of I6I83_05205 [acrB] + I6I83_05210 [acrA] + I6I83_05215 [tolC].

Genes
I6I83_05210: efflux RND transporter periplasmic adaptor subunit [K03585]
I6I83_05205: efflux RND transporter permease subunit [K18138]
I6I83_05215: TolC family protein [K12340]
I6I83_09105: penicillin-binding protein [K05366; EC 2.4.99.28, 3.4.16.4]
mrdA (I6I83_05500): penicillin-binding protein 2 [K05515; EC 3.4.16.4]
I6I83_05805: transpeptidase family protein [K03587; EC 3.4.16.4]

This pathway is beta-Lactam resistance - Fusobacterium canifelinum.
KEGG pathway fci01501
Class: Human Diseases > Drug resistance: antimicrobial

The beta-lactam antibiotics are the most widely used group of antibiotics, which exert their effect by interfering with the structural crosslinking of peptidoglycans in bacterial cell walls. Over the past decades, a rapid increase in the number of beta-lactam-resistant clinical isolates is observed. Bacterial resistance to beta-lactam antibiotics can be achieved by any of the following strategies: producing inactivating enzymes called beta-lactamases, altering the beta-lactam targets of penicillin-binding proteins (PBPs), reducing transport of beta-lactams into the periplasmic space via changes in porins, and using the mechanisms for exclusion of beta-lactams by way of efflux pumps. Resistance may result from intrinsic properties of organisms, through gene mutations, and through plasmid- and transposon-specified genes.
